One subsystem of EMBL GEMs Deinococcus maricopensis DSM 21211, a genome-scale metabolic model of Deinococcus maricopensis DSM 21211: 7 reactions and 6 genes.
The model file names no subsystems; reactions are grouped by the subsystem or pathway that their identifiers have in BiGG, VMH, KEGG or MetaCyc, so a group may be only a fragment of its pathway.

- L-Alanine + H2O + Nicotinamide adenine dinucleotide → H+ + Nicotinamide adenine dinucleotide - reduced + Ammonium + Pyruvate in the cytosol. L-alanine dehydrogenase (EC 1.4.1.1), encoded by WP_013557235.1.
- L-Aspartate 4-semialdehyde + H+ + Nicotinamide adenine dinucleotide phosphate - reduced + Putrescine → H2O + Nicotinamide adenine dinucleotide phosphate + Carboxyspermidine in the cytosol. Carboxyspermidine dehydrogenase (EC 1.5.1.43), encoded by WP_013556067.1.
- H+ + Carboxyspermidine → CO2 + Spermidine in the cytosol. Carboxynorspermidine decarboxylase (EC 4.1.1.96), encoded by WP_013556071.1.
- 2-Oxoglutarate + L-Glutamine + 2 H+ + Ferredoxin (reduced form 4:2) → 2 L-Glutamate + Ferredoxin (oxidized form 4:2) in the cytosol. Glutamate synthase (Ferredoxin), encoded by WP_013557109.1.
- N2-Acetyl-L-ornithine + L-Glutamate ⇌ N-Acetyl-L-glutamate + Ornithine in the cytosol. Ornithine transacetylase (EC 2.3.1.35), encoded by WP_013556147.1 or WP_013557825.1.
- ATP + Coenzyme A + Indole 3 acetate → AMP + Diphosphate + S-2-(indol-3-yl)acetyl-CoA in the cytosol. Phenylacetate-CoA ligase (indoleacetate), no gene assigned.
- L-Homoserine + O-Phospho-L-serine → O-Phospho-L-homoserine + L-Serine in the cytosol. Phosphoserine:homoserine phosphotransferase, no gene assigned.

Genes: WP_013557235.1, WP_013556071.1, WP_013556067.1, WP_013557109.1, WP_013556147.1, WP_013557825.1

Subsystem: Amino Acid Metabolism